MapMan bin: Cell division > meiotic recombination > meiotic double strand break processing
Species: Marchantia polymorpha
Database: MapMan bin assignment (MapMan store resource 538)
Identifier: 13.3.3
Parent bin: Cell division > meiotic recombination
Child terms with annotated genes: Cell division > meiotic recombination > meiotic double strand break processing > MRE11-RAD50-NBS1 (MRN) complex (2); Cell division > meiotic recombination > meiotic double strand break processing > ssDNA endonuclease (COM1/SAE2) (1)

Cell division > meiotic recombination > meiotic double strand break processing > MRE11-RAD50-NBS1 (MRN) complex (2):
mapoly0023s0117 mapoly0027s0186

Cell division > meiotic recombination > meiotic double strand break processing > ssDNA endonuclease (COM1/SAE2) (1):
mapoly0001s0083
